Guanine degradation in Fusarium odoratissimum

Class: Purine metabolism. Proteins placed by automatic annotation (unreviewed entries).

Sub-pathway: xanthine from guanine
Step 1 of 1: guanine deaminase (EC 3.5.4.3). Genes: FOC4_g10005015 (N1S2Y3)
  guanine + H2O + H(+) = xanthine + NH4(+) [RHEA:14665]
